# Lipopolysaccharide biosynthesis - Vibrio parahaemolyticus UCM-V493
KEGG pathway vph00540
Organism: Vibrio parahaemolyticus UCM-V493 (Prokaryotes > Bacteria > other Gammaproteobacteria > Vibrio)
Derived from the reference map by orthology, which does not show that the pathway is active here.
Class: Metabolism > Glycan biosynthesis and metabolism

Lipopolysaccharide (LPS) is the major component of the outer membrane of Gram-negative bacteria consisting of three domains: a hydrophobic anchor called lipid A, a non-repeating core oligosaccharide (OS) and a repetitive glycan polymer called O-antigen or O-polysaccharide (O-PS). The enzymes for the biosynthesis of lipid A are well conserved among Gram-negative bacterial species. The core OS connecting lipid A with O-antigen is divided into inner and outer parts. Five core types, K-12 and R1-R4, are identified in Escherichia coli, with the common inner part composed of Kdo (ketodeoxyoctulosonic acid) and Hep (heptose) residues and the outer part made of various sugar residues. O-antigen is the most variable part used for serotyping of pathogenic Escherichia coli, where about 170 types are known. All three domains are involved in toxicity, pathogenicity, antimicrobial resistance and other activities.

[KDO2-lipid A biosynthesis, Raetz pathway, LpxL-LpxM type (module M00060, complete in this genome)]
1) UDP-N-acetyl-alpha-D-glucosamine => UDP-3-O-(3-hydroxytetradecanoyl)-N-acetylglucosamine. (3R)-3-Hydroxytetradecanoyl-[acyl-carrier protein] + UDP-N-acetyl-alpha-D-glucosamine <=> Acyl-carrier protein + UDP-3-O-(3-hydroxytetradecanoyl)-N-acetylglucosamine (R04567, EC 2.3.1.129). Catalysed by UDP-N-acetylglucosamine acyltransferase: VPUCM_0931.
2) UDP-3-O-(3-hydroxytetradecanoyl)-N-acetylglucosamine => UDP-3-O-(3-hydroxytetradecanoyl)-D-glucosamine. UDP-3-O-(3-hydroxytetradecanoyl)-N-acetylglucosamine + H2O <=> UDP-3-O-(3-hydroxytetradecanoyl)-D-glucosamine + Acetate (R04587, EC 3.5.1.108). Catalysed by UDP-3-O-[3-hydroxymyristoyl] N-acetylglucosamine deacetylase: VPUCM_0456.
3) UDP-3-O-(3-hydroxytetradecanoyl)-D-glucosamine => UDP-2,3-bis(3-hydroxytetradecanoyl)glucosamine. UDP-3-O-(3-hydroxytetradecanoyl)-D-glucosamine + (3R)-3-Hydroxytetradecanoyl-[acyl-carrier protein] <=> UDP-2,3-bis(3-hydroxytetradecanoyl)glucosamine + Acyl-carrier protein (R04550, EC 2.3.1.191). Catalysed by UDP-3-O-[3-hydroxymyristoyl] glucosamine N-acyltransferase: VPUCM_0929.
4) UDP-2,3-bis(3-hydroxytetradecanoyl)glucosamine => Lipid X. UDP-2,3-bis(3-hydroxytetradecanoyl)glucosamine + H2O <=> UMP + Lipid X (R04549, EC 3.6.1.54). Catalysed by UDP-2,3-diacylglucosamine hydrolase: VPUCM_1225.
5) UDP-2,3-bis(3-hydroxytetradecanoyl)glucosamine + Lipid X => Lipid A disaccharide. UDP-2,3-bis(3-hydroxytetradecanoyl)glucosamine + Lipid X <=> UDP + Lipid A disaccharide (R04606, EC 2.4.1.182). Catalysed by lipid-A-disaccharide synthase: VPUCM_0932.
6) Lipid A disaccharide => 2,3,2'3'-Tetrakis(3-hydroxytetradecanoyl)-D-glucosaminyl-1,6-beta-D-glucosamine 1,4'-bisphosphate. ATP + Lipid A disaccharide <=> ADP + 2,3,2'3'-Tetrakis(3-hydroxytetradecanoyl)-D-glucosaminyl-1,6-beta-D-glucosamine 1,4'-bisphosphate (R04657, EC 2.7.1.130). Catalysed by tetraacyldisaccharide 4'-kinase: VPUCM_1096.
7) 2,3,2'3'-Tetrakis(3-hydroxytetradecanoyl)-D-glucosaminyl-1,6-beta-D-glucosamine 1,4'-bisphosphate => 3-Deoxy-D-manno-octulosonyl-lipid IV(A). 2,3,2'3'-Tetrakis(3-hydroxytetradecanoyl)-D-glucosaminyl-1,6-beta-D-glucosamine 1,4'-bisphosphate + CMP-3-deoxy-D-manno-octulosonate <=> 3-Deoxy-D-manno-octulosonyl-lipid IV(A) + CMP (R04658, EC 2.4.99.12). Catalysed by 3-deoxy-D-manno-octulosonic-acid transferase: VPUCM_0208.
8) 3-Deoxy-D-manno-octulosonyl-lipid IV(A) => KDO2-lipid IVA. 3-Deoxy-D-manno-octulosonyl-lipid IV(A) + CMP-3-deoxy-D-manno-octulosonate <=> KDO2-lipid IVA + CMP (R05074, EC 2.4.99.13). Catalysed by 3-deoxy-D-manno-octulosonic-acid transferase: VPUCM_0208.
9) KDO2-lipid IVA => Lauroyl-KDO2-lipid IV(A). Dodecanoyl-[acyl-carrier protein] + KDO2-lipid IVA <=> Lauroyl-KDO2-lipid IV(A) + Acyl-carrier protein (R05146, EC 2.3.1.241). Catalysed by Kdo2-lipid IVA lauroyltransferase/acyltransferase: VPUCM_0181, VPUCM_1826, VPUCM_2596.
10) Lauroyl-KDO2-lipid IV(A) => KDO2-lipid A. Tetradecanoyl-[acp] + Lauroyl-KDO2-lipid IV(A) <=> KDO2-lipid A + Acyl-carrier protein (R05075, EC 2.3.1.243). Catalysed by lauroyl-Kdo2-lipid IVA myristoyltransferase: VPUCM_0210.

[Further reactions]
- 1-Dephospho-KDO2-lipid A => 1-PEtN-KDO2-lipid A. Phosphatidylethanolamine + 1-Dephospho-KDO2-lipid A <=> Diacylglycerol + 1-PEtN-KDO2-lipid A (R12202, EC 2.7.8.43). Catalysed by lipid A ethanolaminephosphotransferase: VPUCM_20416.
- 4'-Dephosphorylated 1-PEtN-KDO-lipid A => H. pylori KDO-lipid A. 4'-Dephosphorylated 1-PEtN-KDO-lipid A + H2O <=> H. pylori KDO-lipid A + (R)-3-(Tetradecanoyloxy)hexadecanoic acid (R12204, EC 3.1.1.-). Catalysed by lipid A 3-O-deacylase: VPUCM_1105.
- 3-Deoxy-D-manno-octulosonyl-lipid IV(A) => 4-O-Phospho-alpha-Kdo-(2->6)-lipid IVA. 3-Deoxy-D-manno-octulosonyl-lipid IV(A) + ATP <=> 4-O-Phospho-alpha-Kdo-(2->6)-lipid IVA + ADP (R09767, EC 2.7.1.166). Catalysed by 3-deoxy-D-manno-octulosonic acid kinase: VPUCM_0196.
- (9Z)-Hexadec-9-enoyl-KDO2-lipid IV(A) => Palmitoleoyl-myristoyl-KDO2-lipid A. Tetradecanoyl-[acp] + (9Z)-Hexadec-9-enoyl-KDO2-lipid IV(A) <=> Palmitoleoyl-myristoyl-KDO2-lipid A + Acyl-carrier protein (R12197, EC 2.3.1.243). Catalysed by lauroyl-Kdo2-lipid IVA myristoyltransferase: VPUCM_0210.
- KDO2-lipid A => KDO2-lipid A 1-(2-aminoethyl diphosphate). Phosphatidylethanolamine + KDO2-lipid A <=> Diacylglycerol + KDO2-lipid A 1-(2-aminoethyl diphosphate) (R11555, EC 2.7.8.43). Catalysed by lipid A ethanolaminephosphotransferase: VPUCM_20416.
- KDO2-lipid A 1-(2-aminoethyl diphosphate) => KDO2-lipid A 1,4'-bis(2-aminoethyl diphosphate). Phosphatidylethanolamine + KDO2-lipid A 1-(2-aminoethyl diphosphate) <=> Diacylglycerol + KDO2-lipid A 1,4'-bis(2-aminoethyl diphosphate) (R11557, EC 2.7.8.43). Catalysed by lipid A ethanolaminephosphotransferase: VPUCM_20416.
- KDO2-lipid A => 3'-O-Deacylated KDO2-lipid A. KDO2-lipid A + H2O <=> 3'-O-Deacylated KDO2-lipid A + (R)-3-(Tetradecanoyloxy)tetradecanoic acid (R12196, EC 3.1.1.-). Catalysed by lipid A 3-O-deacylase: VPUCM_1105.
- Octadecanoyl-[acyl-carrier protein] + H. pylori KDO2-lipid IVA <=> Stearoyl-KDO2-lipid IVA + Acyl-carrier protein (R12193, EC 2.3.1.-). Catalysed by Kdo2-lipid IVA lauroyltransferase/acyltransferase: VPUCM_0181, VPUCM_1826, VPUCM_2596.
- 3-Deoxy-D-manno-octulosonyl-lipid IV(A) + CMP-3-deoxy-D-manno-octulosonate <=> Di[3-deoxy-D-manno-octulosonyl]-lipid IV(A) + CMP (R06285, EC 2.4.99.13). Catalysed by 3-deoxy-D-manno-octulosonic-acid transferase: VPUCM_0208.

[Other genes on the map]
- VPUCM_0209: ADP-heptose--lipooligosaccharide heptosyltransferase, putative [K02843; EC 2.4.99.24]

[Compounds on the reference map, across all species]
UDP-N-acetyl-alpha-D-glucosamine; D-Ribulose 5-phosphate; Acyl-carrier protein; D-Arabinose 5-phosphate; 3-Deoxy-D-manno-octulosonate; Octadecanoyl-[acyl-carrier protein]; CMP-3-deoxy-D-manno-octulosonate; 3-Deoxy-D-manno-octulosonate 8-phosphate; UDP-2,3-bis(3-hydroxytetradecanoyl)glucosamine; UDP-3-O-(3-hydroxytetradecanoyl)-N-acetylglucosamine; Lipid X; 2,3,2'3'-Tetrakis(3-hydroxytetradecanoyl)-D-glucosaminyl-1,6-beta-D-glucosamine 1,4'-bisphosphate; Lipid A disaccharide; Dodecanoyl-[acyl-carrier protein]; Sedoheptulose 7-phosphate; Tetradecanoyl-[acp]; UDP-3-O-(3-hydroxytetradecanoyl)-D-glucosamine; 3-Deoxy-D-manno-octulosonyl-lipid IV(A); KDO2-lipid IVA; KDO2-lipid A; Lauroyl-KDO2-lipid IV(A); ADP-D-glycero-beta-D-manno-heptose; ADP-L-glycero-beta-D-manno-heptose; D-glycero-beta-D-manno-Heptose 7-phosphate; D-glycero-beta-D-manno-Heptose 1-phosphate; D-glycero-beta-D-manno-Heptose 1,7-bisphosphate; 4-O-Phospho-alpha-Kdo-(2->6)-lipid IVA; D-glycero-alpha-D-manno-Heptose 7-phosphate; D-glycero-alpha-D-manno-Heptose 1,7-bisphosphate; D-glycero-alpha-D-manno-Heptose 1-phosphate; GDP-D-glycero-alpha-D-manno-heptose; Lipid IIA; alpha-Kdo-(2->4)-alpha-Kdo-(2->6)-[4-P-L-Ara4N]-lipid A; (9Z)-Hexadec-9-enoyl-KDO2-lipid IV(A); KDO2-lipid A 1-diphosphate; PEtN-KDO2-lipid A; KDO2-lipid A 1-(2-aminoethyl diphosphate); KDO2-lipid A 1,4'-bis(2-aminoethyl diphosphate); Lipid IVB; Deacyl-lipid IVB; Deacyl-lipid IVA; H. pylori KDO2-lipid A; Palmitoleoyl-myristoyl-KDO2-lipid A; 3'-O-Deacylated KDO2-lipid A; C16-KDO2-lipid A; 1-Dephospho-KDO2-lipid A; 1-PEtN-KDO2-lipid A; 1-PEtN-KDO-lipid A; 4'-Dephosphorylated 1-PEtN-KDO-lipid A; H. pylori KDO-lipid A; Stearoyl-KDO2-lipid IVA; Lipid IIB; (S)-2-Hydroxymyristate-modified lipid A; H. pylori KDO2-lipid IVA

[Modules complete in this genome]
- KDO2-lipid A biosynthesis, Raetz pathway, LpxL-LpxM type (M00060)

[Related pathways]
- Pentose phosphate pathway; Amino sugar and nucleotide sugar metabolism
